# Purine metabolism - Apilactobacillus apisilvae
KEGG pathway aapi00230
Organism: Apilactobacillus apisilvae (Prokaryotes > Bacteria > Bacilli > Apilactobacillus)
Projected from a reference pathway through KEGG orthologs, so not all of it need apply to this organism.
Class: Metabolism > Nucleotide metabolism

De novo purine biosynthesis, PRPP + glutamine => IMP (module M00048, complete in this genome):
Step 1: 5-Phospho-alpha-D-ribose 1-diphosphate + L-Glutamine => 5-Phosphoribosylamine. 5-Phosphoribosylamine + Diphosphate + L-Glutamate <=> L-Glutamine + 5-Phospho-alpha-D-ribose 1-diphosphate + H2O (R01072, EC 2.4.2.14). Catalysed by amidophosphoribosyltransferase: purF (MOO46_02035).
Step 2: 5-Phosphoribosylamine => 5'-Phosphoribosylglycinamide. ATP + 5-Phosphoribosylamine + Glycine <=> ADP + Orthophosphate + 5'-Phosphoribosylglycinamide (R04144, EC 6.3.4.13). Catalysed by phosphoribosylamine---glycine ligase: purD (MOO46_02015).
Step 3: 5'-Phosphoribosylglycinamide => 5'-Phosphoribosyl-N-formylglycinamide. 10-Formyltetrahydrofolate + 5'-Phosphoribosylglycinamide <=> Tetrahydrofolate + 5'-Phosphoribosyl-N-formylglycinamide (R04325, EC 2.1.2.2). Catalysed by phosphoribosylglycinamide formyltransferase 1: purN (MOO46_02025).
Step 4: 5'-Phosphoribosyl-N-formylglycinamide => 2-(Formamido)-N1-(5'-phosphoribosyl)acetamidine. ATP + 5'-Phosphoribosyl-N-formylglycinamide + L-Glutamine + H2O <=> ADP + Orthophosphate + 2-(Formamido)-N1-(5'-phosphoribosyl)acetamidine + L-Glutamate (R04463, EC 6.3.5.3). Catalysed by phosphoribosylformylglycinamidine synthase subunit PurS: purS (MOO46_02050); phosphoribosylformylglycinamidine synthase subunit PurQ / glutaminase: purQ (MOO46_02045); phosphoribosylformylglycinamidine synthase subunit PurL: purL (MOO46_02040).
Step 5: 2-(Formamido)-N1-(5'-phosphoribosyl)acetamidine => Aminoimidazole ribotide. ATP + 2-(Formamido)-N1-(5'-phosphoribosyl)acetamidine <=> ADP + Orthophosphate + Aminoimidazole ribotide (R04208, EC 6.3.3.1). Catalysed by phosphoribosylformylglycinamidine cyclo-ligase: purM (MOO46_02030).
Step 6: Aminoimidazole ribotide => 5-Carboxyamino-1-(5-phospho-D-ribosyl)imidazole. ATP + Aminoimidazole ribotide + HCO3- <=> ADP + Orthophosphate + 5-Carboxyamino-1-(5-phospho-D-ribosyl)imidazole (R07404, EC 6.3.4.18). Catalysed by 5-(carboxyamino)imidazole ribonucleotide synthase: purK (MOO46_02060).
Step 7: 5-Carboxyamino-1-(5-phospho-D-ribosyl)imidazole <=> 1-(5-Phospho-D-ribosyl)-5-amino-4-imidazolecarboxylate (R07405, EC 5.4.99.18). Catalysed by 5-(carboxyamino)imidazole ribonucleotide mutase: purE (MOO46_02065).
Step 8: 1-(5-Phospho-D-ribosyl)-5-amino-4-imidazolecarboxylate <=> 1-(5'-Phosphoribosyl)-5-amino-4-(N-succinocarboxamide)-imidazole. ATP + 1-(5-Phospho-D-ribosyl)-5-amino-4-imidazolecarboxylate + L-Aspartate <=> ADP + Orthophosphate + 1-(5'-Phosphoribosyl)-5-amino-4-(N-succinocarboxamide)-imidazole (R04591, EC 6.3.2.6). Catalysed by phosphoribosylaminoimidazole-succinocarboxamide synthase: MOO46_02055.
Step 9: 1-(5'-Phosphoribosyl)-5-amino-4-(N-succinocarboxamide)-imidazole <=> 1-(5'-Phosphoribosyl)-5-amino-4-imidazolecarboxamide. 1-(5'-Phosphoribosyl)-5-amino-4-(N-succinocarboxamide)-imidazole <=> Fumarate + 1-(5'-Phosphoribosyl)-5-amino-4-imidazolecarboxamide (R04559, EC 4.3.2.2). Catalysed by adenylosuccinate lyase: purB (MOO46_04545).
Step 10: 1-(5'-Phosphoribosyl)-5-amino-4-imidazolecarboxamide => 1-(5'-Phosphoribosyl)-5-formamido-4-imidazolecarboxamide. 10-Formyltetrahydrofolate + 1-(5'-Phosphoribosyl)-5-amino-4-imidazolecarboxamide <=> Tetrahydrofolate + 1-(5'-Phosphoribosyl)-5-formamido-4-imidazolecarboxamide (R04560, EC 2.1.2.3). Catalysed by phosphoribosylaminoimidazolecarboxamide formyltransferase / IMP cyclohydrolase: purH (MOO46_02020).
Step 11: 1-(5'-Phosphoribosyl)-5-formamido-4-imidazolecarboxamide <=> IMP. IMP + H2O <=> 1-(5'-Phosphoribosyl)-5-formamido-4-imidazolecarboxamide (R01127, EC 3.5.4.10). Catalysed by phosphoribosylaminoimidazolecarboxamide formyltransferase / IMP cyclohydrolase: purH.

Guanine ribonucleotide biosynthesis, IMP => GDP,GTP (module M00050, partly present):
Step 1: IMP => Xanthosine 5'-phosphate. IMP + NAD+ + H2O <=> Xanthosine 5'-phosphate + NADH + H+ (R01130, EC 1.1.1.205). Catalysed by IMP dehydrogenase: MOO46_06885.
Step 2: Xanthosine 5'-phosphate => GMP. ATP + Xanthosine 5'-phosphate + Ammonia <=> AMP + Diphosphate + GMP (R01230, EC 6.3.5.2). Catalysed by GMP synthase (glutamine-hydrolysing): guaA (MOO46_03750). Alternatively: ATP + Xanthosine 5'-phosphate + L-Glutamine + H2O <=> AMP + Diphosphate + GMP + L-Glutamate (R01231, EC 6.3.5.2). Catalysed by GMP synthase (glutamine-hydrolysing): guaA.
Step 3: GMP <=> GDP. ATP + GMP <=> ADP + GDP (R00332, EC 2.7.4.8). Catalysed by guanylate kinase: gmk (MOO46_01650), MOO46_03825.
Step 4: GDP <=> GTP. Reaction R00330. No gene is listed for this step.

Adenine ribonucleotide biosynthesis, IMP => ADP,ATP (module M00049, partly present):
Step 1: IMP => N6-(1,2-Dicarboxyethyl)-AMP. GTP + IMP + L-Aspartate <=> GDP + Orthophosphate + N6-(1,2-Dicarboxyethyl)-AMP (R01135, EC 6.3.4.4). Catalysed by adenylosuccinate synthase: MOO46_04550.
Step 2: N6-(1,2-Dicarboxyethyl)-AMP => AMP. N6-(1,2-Dicarboxyethyl)-AMP <=> Fumarate + AMP (R01083, EC 4.3.2.2). Catalysed by adenylosuccinate lyase: purB.
Step 3: AMP <=> ADP. ATP + AMP <=> 2 ADP (R00127, EC 2.7.4.3). Catalysed by adenylate kinase: MOO46_03400.
Step 4: ADP <=> ATP. Reaction R00331. No gene is listed for this step.

Further reactions:
- D-Ribose 5-phosphate => 5-Phospho-alpha-D-ribose 1-diphosphate. ATP + D-Ribose 5-phosphate <=> AMP + 5-Phospho-alpha-D-ribose 1-diphosphate (R01049, EC 2.7.6.1). Catalysed by ribose-phosphate pyrophosphokinase: MOO46_02805, MOO46_07050.
- 1-(5'-Phosphoribosyl)-5-amino-4-imidazolecarboxamide <=> 5-Amino-4-imidazolecarboxyamide. 1-(5'-Phosphoribosyl)-5-amino-4-imidazolecarboxamide + Diphosphate <=> 5-Amino-4-imidazolecarboxyamide + 5-Phospho-alpha-D-ribose 1-diphosphate (R04378, EC 2.4.2.7). Catalysed by adenine phosphoribosyltransferase: MOO46_02620.
- Adenine => Hypoxanthine. Adenine + H2O <=> Hypoxanthine + Ammonia (R01244, EC 3.5.4.2). Catalysed by adenine deaminase: ade (MOO46_05090).
- Hypoxanthine => IMP. IMP + Diphosphate <=> Hypoxanthine + 5-Phospho-alpha-D-ribose 1-diphosphate (R01132, EC 2.4.2.8). Catalysed by hypoxanthine phosphoribosyltransferase: hpt (MOO46_07185).
- dAMP <=> dADP. ATP + dAMP <=> ADP + dADP (R01547, EC 2.7.4.3). Catalysed by adenylate kinase: MOO46_03400.
- AMP <=> Adenine. AMP + Diphosphate <=> Adenine + 5-Phospho-alpha-D-ribose 1-diphosphate (R00190, EC 2.4.2.7). Catalysed by adenine phosphoribosyltransferase: MOO46_02620.
- Xanthine => Xanthosine 5'-phosphate. Xanthosine 5'-phosphate + Diphosphate <=> Xanthine + 5-Phospho-alpha-D-ribose 1-diphosphate (R02142, EC 2.4.2.22, 2.4.2.8). Catalysed by hypoxanthine phosphoribosyltransferase: hpt; xanthine phosphoribosyltransferase: MOO46_03310.
- ADP => dADP. dADP + Thioredoxin disulfide + H2O <=> Thioredoxin + ADP (R02017, EC 1.17.4.1). Catalysed by ribonucleoside-diphosphate reductase alpha chain: nrdE (MOO46_00120); ribonucleoside-diphosphate reductase beta chain: nrdF (MOO46_00115).
- ATP => dATP. ATP + Formate <=> dATP + CO2 + H2O (R11634, EC 1.1.98.6). Catalysed by ribonucleoside-triphosphate reductase (formate): nrdD (MOO46_05255).
- GMP => IMP. IMP + Ammonia + NADP+ <=> GMP + NADPH + H+ (R01134, EC 1.7.1.7). Catalysed by GMP reductase: MOO46_04555.
- Guanine => GMP. GMP + Diphosphate <=> Guanine + 5-Phospho-alpha-D-ribose 1-diphosphate (R01229, EC 2.4.2.22, 2.4.2.8). Catalysed by hypoxanthine phosphoribosyltransferase: hpt; xanthine phosphoribosyltransferase: MOO46_03310.
- GDP => dGDP. dGDP + Thioredoxin disulfide + H2O <=> GDP + Thioredoxin (R02019, EC 1.17.4.1). Catalysed by ribonucleoside-diphosphate reductase alpha chain: nrdE; ribonucleoside-diphosphate reductase beta chain: nrdF.
- dGTP => dGMP. dGTP + H2O <=> dGMP + Diphosphate (R01855, EC 3.6.1.-). Catalysed by XTP/dITP diphosphohydrolase: rdgB (MOO46_00975).
- dGMP <=> dGDP. ATP + dGMP <=> ADP + dGDP (R02090, EC 2.7.4.8). Catalysed by guanylate kinase: gmk, MOO46_03825.
- N6-Succino-2-amino-2'-deoxyadenylate => dZMP. N6-Succino-2-amino-2'-deoxyadenylate <=> dZMP + Fumarate (R12851, EC 4.3.2.2). Catalysed by adenylosuccinate lyase: purB.
- dZMP => dZDP. dZMP + ATP <=> dZDP + ADP (R12852, EC 2.7.4.8). Catalysed by guanylate kinase: gmk, MOO46_03825.
- GTP => Guanosine 3'-diphosphate 5'-triphosphate. ATP + GTP <=> AMP + Guanosine 3'-diphosphate 5'-triphosphate (R00429, EC 2.7.6.5). Catalysed by GTP diphosphokinase / guanosine-3',5'-bis(diphosphate) 3'-diphosphatase: MOO46_02410; GTP pyrophosphokinase: MOO46_02955.
- Guanosine 3'-diphosphate 5'-triphosphate <=> Guanosine 3',5'-bis(diphosphate). Guanosine 3'-diphosphate 5'-triphosphate + H2O <=> Guanosine 3',5'-bis(diphosphate) + Orthophosphate (R03409, EC 3.6.1.11, 3.6.1.40). Catalysed by exopolyphosphatase / guanosine-5'-triphosphate,3'-diphosphate pyrophosphatase: MOO46_06235, MOO46_06985.
- Guanosine 3',5'-bis(diphosphate) <=> GDP. Guanosine 3',5'-bis(diphosphate) + H2O <=> GDP + Diphosphate (R00336, EC 3.1.7.2). Catalysed by GTP diphosphokinase / guanosine-3',5'-bis(diphosphate) 3'-diphosphatase: MOO46_02410.
- GTP => dGTP. GTP + Formate <=> dGTP + CO2 + H2O (R11633, EC 1.1.98.6). Catalysed by ribonucleoside-triphosphate reductase (formate): nrdD.
- ITP => IMP. ITP + H2O <=> IMP + Diphosphate (R00720, EC 3.6.1.66). Catalysed by XTP/dITP diphosphohydrolase: rdgB.
- ADP-ribose => D-Ribose 5-phosphate. ADP-ribose + H2O <=> AMP + D-Ribose 5-phosphate (R01054, EC 3.6.1.13, 3.6.1.-). Catalysed by ADP-ribose diphosphatase: MOO46_02850.
- alpha-D-Ribose 1-phosphate <=> D-Ribose 5-phosphate (R01057, EC 5.4.2.2). Catalysed by phosphoglucomutase: MOO46_04370.
- XTP => Xanthosine 5'-phosphate. XTP + H2O <=> Xanthosine 5'-phosphate + Diphosphate (R02720, EC 3.6.1.66). Catalysed by XTP/dITP diphosphohydrolase: rdgB.
- dITP => 2'-Deoxyinosine 5'-phosphate. dITP + H2O <=> 2'-Deoxyinosine 5'-phosphate + Diphosphate (R03531, EC 3.6.1.66). Catalysed by XTP/dITP diphosphohydrolase: rdgB.
- 2',3'-Cyclic AMP => 3'-AMP. 2',3'-Cyclic AMP + H2O <=> 3'-AMP (R03537, EC 3.1.4.16). Catalysed by 2',3'-cyclic-nucleotide 2'-phosphodiesterase / 3'-nucleotidase: MOO46_04675; 2',3'-cyclic-nucleotide 2'-phosphodiesterase: MOO46_00880.
- 3'-AMP => Adenosine. 3'-AMP + H2O <=> Adenosine + Orthophosphate (R01562, EC 3.1.3.6). Catalysed by 2',3'-cyclic-nucleotide 2'-phosphodiesterase / 3'-nucleotidase: MOO46_04675.
- 2',3'-Cyclic GMP => Guanosine 3'-phosphate. 2',3'-Cyclic GMP + H2O <=> Guanosine 3'-phosphate (R05135, EC 3.1.4.16). Catalysed by 2',3'-cyclic-nucleotide 2'-phosphodiesterase / 3'-nucleotidase: MOO46_04675; 2',3'-cyclic-nucleotide 2'-phosphodiesterase: MOO46_00880.
- Guanosine 3'-phosphate => Guanosine. Guanosine 3'-phosphate + H2O <=> Guanosine + Orthophosphate (R02148, EC 3.1.3.6). Catalysed by 2',3'-cyclic-nucleotide 2'-phosphodiesterase / 3'-nucleotidase: MOO46_04675.

Modules complete in this genome:
- De novo purine biosynthesis, PRPP + glutamine => IMP (M00048)
- PRPP biosynthesis, ribose-5P => PRPP (M00005)
